Organism: Oceanobacillus oncorhynchi. Proteins placed by automatic annotation (unreviewed entries).

Member: glycine hydroxymethyltransferase (EC 2.1.2.1). Genes: glyA (BN997_00576, A0A0A1MM66)
  (6R)-5,10-methylene-5,6,7,8-tetrahydrofolate + glycine + H2O = (6S)-5,6,7,8-tetrahydrofolate + L-serine [RHEA:15481]
Member: methenyltetrahydrofolate cyclohydrolase (EC 3.5.4.9); methylenetetrahydrofolate dehydrogenase (NADP(+)) (EC 1.5.1.5). Genes: folD (BN997_04033, A0A0A1MWZ5)
  (6R)-5,10-methenyltetrahydrofolate + H2O = (6R)-10-formyltetrahydrofolate + H(+) [RHEA:23700]
  (6R)-5,10-methylene-5,6,7,8-tetrahydrofolate + NADP(+) = (6R)-5,10-methenyltetrahydrofolate + NADPH [RHEA:22812]

Pathway: tetrahydrofolate interconversion (one-carbon metabolism) in Oceanobacillus oncorhynchi.
